Carbohydrate-active enzymes of one genome, by CAZy family (locus or protein name [GenBank protein]).
Glycoside Hydrolases (GH) in 24 proteins; GlycosylTransferases (GT) in 52 proteins; Carbohydrate Esterases (CE) in 2 proteins; Carbohydrate-Binding Modules (CBM) in 2 proteins

GH3 (1): LOE36_12600 (NagZ) [UFF96062.1]
GH8 (1): LOE36_18275 [UFF97145.1]
GH13 (1): LOE36_18055 [UFF97103.1]
GH23 (7): LOE36_10025 [UFF95581.1]; LOE36_15640 [UFF96639.1]; LOE36_08215 [UFF98871.1]; LOE36_03795 [UFF98040.1]; LOE36_19655 [UFF99339.1]; LOE36_19680 [UFF99397.1]; LOE36_09390 [UFF99094.1]
GH24 (3): LOE36_12950 [UFF96128.1]; LOE36_11035 [UFF95766.1]; LOE36_10415 [UFF95654.1]
GH25 (1): LOE36_17300 [UFF96958.1]
GH39 (1): LOE36_18940 [UFF97272.1]
GH102 (1): LOE36_01625 [UFF97629.1]
GH103 (4): LOE36_04510 [UFF98174.1]; LOE36_01980 [UFF97699.1]; LOE36_09260 [UFF99070.1]; LOE36_18730 [UFF97230.1]
GH105 (1): LOE36_23445 [UFF99960.1]
GH108 (1): LOE36_13605 [UFF96252.1]
GH186 (1): LOE36_16410 [UFF96786.1]
GHnc (1): LOE36_02750 [UFF97848.1]
GT1 (2): LOE36_17890 [UFF99301.1]; LOE36_17910 [UFF97075.1]
GT2 (11): LOE36_16985 [UFF96897.1]; LOE36_16990 [UFF96898.1]; LOE36_22690 [UFG00068.1]; LOE36_15385 [UFF96589.1]; LOE36_07205 [UFF98683.1]; LOE36_22710 [UFG00072.1]; LOE36_18285 [UFF97147.1]; LOE36_16415 (MdoH) [UFF96787.1]; LOE36_08380 [UFF98901.1]; LOE36_00990 [UFF97509.1]; LOE36_22705 [UFG00071.1]
GT4 (14): LOE36_22335 [UFG00002.1]; LOE36_17895 [UFF97073.1]; LOE36_17900 (fragment) [UFF99302.1]; LOE36_22485 [UFG00030.1]; LOE36_18965 (fragment) [UFF97277.1]; LOE36_22340 [UFG00003.1]; LOE36_00755 [UFF97464.1]; LOE36_14140 [UFF96354.1]; LOE36_16980 [UFF96896.1]; LOE36_09840 [UFF95550.1]; LOE36_00975 [UFF97506.1]; LOE36_20895 [UFF99728.1]; LOE36_19000 [UFF97284.1]; LOE36_08480 [UFF98919.1]
GT11 (1): LOE36_02825 [UFF97863.1]
GT14 (2): LOE36_00965 [UFF97505.1]; LOE36_03565 [UFF97996.1]
GT19 (1): LOE36_10115 (LpxB) [UFF95597.1]
GT25 (2): LOE36_09935 [UFF95567.1]; LOE36_02840 [UFF97866.1]
GT26 (1): LOE36_17020 [UFF96904.1]
GT28 (1): LOE36_14385 [UFF96399.1]
GT30 (2): LOE36_02605 [UFF97819.1]; LOE36_14135 [UFF96353.1]
GT32 (2): LOE36_07015 [UFF98645.1]; LOE36_00345 [UFF97388.1]
GT51 (4): LOE36_03605 [UFF98003.1]; LOE36_02180 (PbpC) [UFF97736.1]; LOE36_12810 [UFF96102.1]; LOE36_00840 (MtgA) [UFF97481.1]
GT81 (1): LOE36_18780 [UFF97240.1]
GT107+GT107 (1): LOE36_05600 [UFF98381.1]
GT119 (2): LOE36_18555 (RodA) [UFF97196.1]; LOE36_14390 (FtsW) [UFF96400.1]
GTnc (5): LOE36_06310 [UFF98517.1]; LOE36_18995 [UFF97283.1]; LOE36_09940 [UFF95568.1]; LOE36_13685 [UFF96267.1]; LOE36_13675 [UFF99277.1]
CE4 (1): LOE36_21920 (PuuE) [UFF99857.1]
CE11 (1): LOE36_14335 (LpxC) [UFF96390.1]
CBM50 (1): LOE36_09090 [UFF99037.1]
CBM50+CBM50 (1): LOE36_13785 [UFF96286.1]

Name of this entry: Pseudosulfitobacter pseudonitzschiae MC36-43.